# Porphyrin metabolism - Leopardus geoffroyi (Geoffroy's cat)
KEGG pathway lgf00860
Organism: Leopardus geoffroyi (Geoffroy's cat) (Eukaryotes > Animals > Mammals > Carnivora)
Projected from a reference pathway through KEGG orthologs, so not all of it need apply to this organism.
Class: Metabolism > Metabolism of cofactors and vitamins

Porphyrins are a group of chemical compounds with the backbone ring structure consisting of four linked pyrrole units. Metal complexes of porphyrins, as well as those of corrinoids with the one-carbon shorter ring structure, play important biological roles. They include iron-containing heme, magnesium-containing chlorophyll, nickel-containing coenzyme F430 and cobalt-containing cobamide (such as vitamin B12 coenzyme) as shown in this map.

Heme biosynthesis, animals and fungi, glycine => heme (module M00868, complete in this genome)
(1) Glycine => 5-Aminolevulinate. Succinyl-CoA + Glycine <=> 5-Aminolevulinate + CoA + CO2 (R00830, EC 2.3.1.37). Catalysed by 5-aminolevulinate synthase: ALAS2 (123595384), ALAS1 (123605702).
(2) 5-Aminolevulinate => Porphobilinogen. 2 5-Aminolevulinate <=> Porphobilinogen + 2 H2O (R00036, EC 4.2.1.24). Catalysed by porphobilinogen synthase: ALAD (123593735).
(3) Porphobilinogen => Hydroxymethylbilane. 4 Porphobilinogen + H2O <=> Hydroxymethylbilane + 4 Ammonia (R00084, EC 2.5.1.61). Catalysed by hydroxymethylbilane synthase: HMBS (123600771).
(4) Hydroxymethylbilane => Uroporphyrinogen III. Hydroxymethylbilane <=> Uroporphyrinogen III + H2O (R03165, EC 4.2.1.75). Catalysed by uroporphyrinogen-III synthase: UROS (123577199).
(5) Uroporphyrinogen III => Coproporphyrinogen III. Uroporphyrinogen III <=> Coproporphyrinogen III + 4 CO2 (R03197, EC 4.1.1.37). Catalysed by uroporphyrinogen decarboxylase: UROD (123597785).
(6) Coproporphyrinogen III => Protoporphyrinogen IX. Coproporphyrinogen III + Oxygen <=> Protoporphyrinogen IX + 2 CO2 + 2 H2O (R03220, EC 1.3.3.3). Catalysed by coproporphyrinogen III oxidase: CPOX (123610775).
(7) Protoporphyrinogen IX => Protoporphyrin. Protoporphyrinogen IX + 3 Oxygen <=> Protoporphyrin + 3 Hydrogen peroxide (R03222, EC 1.3.3.4). Catalysed by protoporphyrinogen/coproporphyrinogen III oxidase: PPOX (123586269).
(8) Protoporphyrin => Heme. Protoporphyrin + Fe2+ <=> Heme + 2 H+ (R00310, EC 4.98.1.1). Catalysed by protoporphyrin/coproporphyrin ferrochelatase: FECH (123588327).

Heme biosynthesis, bacteria, glutamyl-tRNA => coproporphyrin III => heme (module M00926, partly present)
(1) L-Glutamyl-tRNA(Glu) => (S)-4-Amino-5-oxopentanoate. Reaction R04109. No gene is listed for this step.
(2) (S)-4-Amino-5-oxopentanoate => 5-Aminolevulinate. Reaction R02272. No gene is listed for this step.
(3) 5-Aminolevulinate => Porphobilinogen. Reaction R00036 (ALAD), as in step 2 of module M00868.
(4) Porphobilinogen => Hydroxymethylbilane. Reaction R00084 (HMBS), as in step 3 of module M00868.
(5) Hydroxymethylbilane => Uroporphyrinogen III. Reaction R03165 (UROS), as in step 4 of module M00868.
(6) Uroporphyrinogen III => Coproporphyrinogen III. Reaction R03197 (UROD), as in step 5 of module M00868.
(7) Coproporphyrinogen III => Coproporphyrin III. Coproporphyrinogen III + 3 Oxygen <=> Coproporphyrin III + 3 Hydrogen peroxide (R04178, EC 1.3.3.15). Catalysed by protoporphyrinogen/coproporphyrinogen III oxidase: PPOX.
(8) Coproporphyrin III => Fe-coproporphyrin III. Fe-coproporphyrin III + 2 H+ <=> Coproporphyrin III + Fe2+ (R11329, EC 4.99.1.9). Catalysed by protoporphyrin/coproporphyrin ferrochelatase: FECH.
(9) Fe-coproporphyrin III => Heme. Reaction R11522. No gene is listed for this step.

Further reactions
- L-Glutamate => L-Glutamyl-tRNA(Glu). tRNA(Glu) + L-Glutamate + ATP <=> L-Glutamyl-tRNA(Glu) + Diphosphate + AMP (R05578, EC 6.1.1.17). Catalysed by glutamyl-tRNA synthetase: EARS2 (123589307); bifunctional glutamyl/prolyl-tRNA synthetase: EPRS1 (123586493).
- Cob(II)yrinate a,c diamide => Adenosyl cobyrinate a,c diamide. 2 ATP + 2 Cob(II)yrinate a,c diamide + [Reduced NADPH---hemoprotein reductase] <=> 2 Triphosphate + 2 Adenosyl cobyrinate a,c diamide + [Oxidized NADPH---hemoprotein reductase] (R12184, EC 2.5.1.17). Catalysed by cob(I)alamin adenosyltransferase: MMAB (123588584).
- Cob(I)yrinate a,c diamide => Adenosyl cobyrinate a,c diamide. Cob(I)yrinate a,c diamide + ATP <=> Adenosyl cobyrinate a,c diamide + Triphosphate (R05220, EC 2.5.1.17). Catalysed by cob(I)alamin adenosyltransferase: MMAB.
- Uroporphyrinogen I => Coproporphyrinogen I. Uroporphyrinogen I <=> Coproporphyrinogen I + 4 CO2 (R04972, EC 4.1.1.37). Catalysed by uroporphyrinogen decarboxylase: UROD.
- Heme <=> Biliverdin + Fe2+. Heme + 3 [Reduced NADPH---hemoprotein reductase] + 3 Oxygen <=> Biliverdin + CO + Fe2+ + 3 [Oxidized NADPH---hemoprotein reductase] + 3 H2O (R00311, EC 1.14.14.18). Catalysed by heme oxygenase 1: HMOX1 (123590528).
- Fe2+ => Fe3+. Oxygen + 4 Fe2+ + 4 H+ <=> 4 Fe3+ + 2 H2O (R00078, EC 1.16.3.1). Catalysed by ferritin heavy chain: 123594089; hephaestin: HEPH (123594562), HEPHL1 (123601015); ferritin, mitochondrial: FTMT (123599896); frataxin: FXN (123593486).
- Biliverdin => Bilirubin. Bilirubin + NAD+ <=> Biliverdin + NADH + H+ (R02391, EC 1.3.1.24). Catalysed by biliverdin reductase: BLVRA (123606230); biliverdin reductase / flavin reductase: BLVRB (123578935).
- Bilirubin beta-diglucuronide => D-Urobilinogen. Bilirubin beta-diglucuronide + 2 H2O + 3 Reduced acceptor <=> D-Urobilinogen + 2 D-Glucuronate + 3 Acceptor (R04979, EC 3.2.1.31). Catalysed by beta-glucuronidase: GUSB (123589546).
- Biliverdin => Bilirubin. Bilirubin + NADP+ <=> Biliverdin + NADPH + H+ (R02393, EC 1.3.1.24). Catalysed by biliverdin reductase: BLVRA; biliverdin reductase / flavin reductase: BLVRB.
- Heme => Cytochrome c. Cytochrome c <=> Apocytochrome c + Heme (R02480, EC 4.4.1.17). Catalysed by cytochrome c heme-lyase: 123595111.
- Heme => Heme O. Heme + H2O + trans,trans-Farnesyl diphosphate <=> Heme O + Diphosphate (R07411, EC 2.5.1.141). Catalysed by heme o synthase: 123603039.
- Heme O => Heme A. Heme O + H2O + 2 Acceptor <=> Heme A + 2 Reduced acceptor (R07412, EC 1.17.99.9). Catalysed by heme a synthase: COX15 (123576937).
- Cob(I)alamin => Cobamide coenzyme. ATP + Cob(I)alamin <=> Triphosphate + Cobamide coenzyme (R01492, EC 2.5.1.17). Catalysed by cob(I)alamin adenosyltransferase: MMAB.
- Cobinamide => Adenosyl cobinamide. ATP + Cobinamide <=> Triphosphate + Adenosyl cobinamide (R07268, EC 2.5.1.17). Catalysed by cob(I)alamin adenosyltransferase: MMAB.

Modules complete in this genome
- Heme biosynthesis, animals and fungi, glycine => heme (M00868)
